Organism: Clostridium acetobutylicum ATCC 824. Proteins placed by automatic annotation (unreviewed entries).

Sub-pathway: (R,R)-butane-2,3-diol from pyruvate
Step 2 of 3: acetolactate decarboxylase (EC 4.1.1.5). Genes: CA_C2967 (Q97EY8)
  (2S)-2-acetolactate + H(+) = (R)-acetoin + CO2 [RHEA:21580]

Pathway: (R,R)-butane-2,3-diol biosynthesis (polyol metabolism) in Clostridium acetobutylicum ATCC 824.
